Pathway: Protein processing in endoplasmic reticulum - Roseiflexus castenholzii
KEGG pathway rca04141
Organism: Roseiflexus castenholzii (Prokaryotes > Bacteria > Chloroflexota > Roseiflexus)
Derived from the reference map by orthology, which does not show that the pathway is active here.
Class: Genetic Information Processing > Folding, sorting and degradation

Genes
  Rcas_4168: heat shock protein Hsp90 [K04079]
  Rcas_2558: molecular chaperone (small heat shock protein)-like protein [K13993]
  Rcas_4119: heat shock protein Hsp20 [K13993]
  Rcas_4342: heat shock protein Hsp20 [K13993]
